EMBL GEMs Actinomyces glycerinitolerans: Citric Acid Cycle
Organism: Actinomyces glycerinitolerans
10 reactions and 9 genes.
The model file names no subsystems; reactions are grouped by the subsystem or pathway that their identifiers have in BiGG, VMH, KEGG or MetaCyc, so a group may be only a fragment of its pathway.

reaction | equation | compartment | EC | gene rule | PMID
Oxoglutarate dehydrogenase (dihydrolipoamide S-succinyltransferase) | Coenzyme A + S Succinyldihydrolipoamide => Succinyl-CoA + Dihydrolipoamide | cytosol | 2.3.1.61 | WP_073331823.1 | -
Fumarate reductase | 2-Demethylmenaquinol 8 + Fumarate => 2-Demethylmenaquinone 8 + Succinate | cytosol | 1.3.99.1 | - | -
Fumarase | Fumarate + H2O <=> L-Malate | cytosol | 4.2.1.2 | WP_073328112.1 | -
Malate dehydrogenase | L-Malate + Nicotinamide adenine dinucleotide <=> H+ + Nicotinamide adenine dinucleotide - reduced + Oxaloacetate | cytosol | 1.1.1.37 | WP_073326974.1 or WP_073327284.1 or WP_073330855.1 | -
Citrate synthase | Acetyl-CoA + H2O + Oxaloacetate => Citrate + Coenzyme A + H+ | cytosol | 2.3.3.3 | WP_073327345.1 | -
Aconitase | Citrate <=> Isocitrate | cytosol | 4.2.1.3 | WP_073332592.1 | -
Aconitase (half-reaction B, Isocitrate hydro-lyase) | Cis-Aconitate + H2O <=> Isocitrate | cytosol | 4.2.1.3 | WP_073332592.1 | -
Isocitrate dehydrogenase (NADP) | Isocitrate + Nicotinamide adenine dinucleotide phosphate <=> 2-Oxoglutarate + CO2 + Nicotinamide adenine dinucleotide phosphate - reduced | cytosol | 1.1.1.42 | WP_073327065.1 | -
Aconitase (half-reaction A, Citrate hydro-lyase) | Citrate <=> Cis-Aconitate + H2O | cytosol | 4.2.1.3 | WP_073332592.1 | -
Succinate dehydrogenase | Flavin adenine dinucleotide reduced + Fumarate => Flavin adenine dinucleotide oxidized + Succinate | cytosol | 1.3.5.1 | WP_073333652.1 | -

Genes: WP_073332592.1, WP_073331823.1, WP_073327345.1, WP_073328112.1, WP_073327065.1, WP_073326974.1, WP_073327284.1, WP_073330855.1, WP_073333652.1